Protein lipoylation via endogenous pathway in Streptomyces olivoverticillatus

Class: Protein modification. Proteins placed by automatic annotation (unreviewed entries).

Sub-pathway: protein N(6)-(lipoyl)lysine from octanoyl-[acyl-carrier-protein]
Step 1 of 2: lipoyl(octanoyl) transferase (EC 2.3.1.181). Genes: lipB (FHS39_001782, A0A7W7LNC7)
  octanoyl-[ACP] + L-lysyl-[protein] = N(6)-octanoyl-L-lysyl-[protein] + holo-[ACP] + H(+) [RHEA:17665]
Step 2 of 2: lipoyl synthase (EC 2.8.1.8). Genes: lipA (FHS39_001781, A0A7W7LM58)
  [[Fe-S] cluster scaffold protein carrying a second [4Fe-4S](2+) cluster] + N(6)-octanoyl-L-lysyl-[protein] + 2 oxidized [2Fe-2S]-[ferredoxin] + 2 S-adenosyl-L-methionine + 4 H(+) = [[Fe-S] cluster scaffold protein] + N(6)-[(R)-dihydrolipoyl]-L-lysyl-[protein] + 4 Fe(3+) + 2 hydrogen sulfide + 2 5'-deoxyadenosine + 2 L-methionine + 2 reduced [2Fe-2S]-[ferredoxin] [RHEA:16585]
